Cysteine and methionine metabolism - Methylomonas montana
KEGG pathway mmot00270
Organism: Methylomonas montana (Prokaryotes > Bacteria > other Gammaproteobacteria > Methylomonas)
Genes are placed on KEGG's reference pathway by orthology. The organism may not use every step.
Class: Metabolism > Amino acid metabolism

Cysteine and methionine are sulfur-containing amino acids. Cysteine is synthesized from serine through different pathways in different organism groups. In bacteria and plants, cysteine is converted from serine (via acetylserine) by transfer of hydrogen sulfide. In animals, methionine-derived homocysteine is used as sulfur source and its condensation product with serine (cystathionine) is converted to cysteine. Cysteine is metabolized to pyruvate in multiple routes. Methionine is an essential amino acid, which animals cannot synthesize. In bacteria and plants, methionine is synthesized from aspartate. S-Adenosylmethionine (SAM), synthesized from methionine and ATP, is a methyl group donor in many important transfer reactions including DNA methylation for regulation of gene expression. SAM may also be used to regenerate methionine in the methionine salvage pathway.

Cysteine biosynthesis, serine => cysteine (module M00021, complete in this genome)
Step 1: L-Serine <=> O-Acetyl-L-serine. L-Serine + Acetyl-CoA <=> O-Acetyl-L-serine + CoA (R00586, EC 2.3.1.30). Catalysed by serine O-acetyltransferase: cysE (QZJ86_03655), epsC (QZJ86_04750), cysE (QZJ86_15805).
Step 2: O-Acetyl-L-serine + Hydrogen sulfide => L-Cysteine. O-Acetyl-L-serine + Hydrogen sulfide <=> L-Cysteine + Acetate (R00897, EC 2.5.1.47). Catalysed by cysteine synthase: cysK (QZJ86_04660), cysK (QZJ86_04745), cysK (QZJ86_11570).

Methionine salvage pathway (module M00034, partly present)
Step 1: L-Methionine => S-Adenosyl-L-methionine. Orthophosphate + Diphosphate + S-Adenosyl-L-methionine <=> ATP + L-Methionine + H2O (R00177, EC 2.5.1.6). Catalysed by S-adenosylmethionine synthetase: metK (QZJ86_03045).
Step 2: S-Adenosyl-L-methionine => S-Adenosylmethioninamine. S-Adenosyl-L-methionine + H+ <=> S-Adenosylmethioninamine + CO2 (R00178, EC 4.1.1.50). Catalysed by S-adenosylmethionine decarboxylase: speD (QZJ86_01255).
Step 3: S-Adenosylmethioninamine => 5'-Methylthioadenosine. S-Adenosylmethioninamine + Putrescine <=> 5'-Methylthioadenosine + Spermidine (R01920, EC 2.5.1.16). Catalysed by spermidine synthase: speE (QZJ86_01375), QZJ86_11380.
Step 4: 5'-Methylthioadenosine => 5-Methylthio-D-ribose. 5'-Methylthioadenosine + H2O <=> Adenine + 5-Methylthio-D-ribose (R01401, EC 3.2.2.9). Catalysed by adenosylhomocysteine nucleosidase: QZJ86_06475.
Step 5: 5-Methylthio-D-ribose => S-Methyl-5-thio-D-ribose 1-phosphate. Reaction R04143. No gene is listed for this step.
Alternative to steps 4-5: 5'-Methylthioadenosine => S-Methyl-5-thio-D-ribose 1-phosphate. 5'-Methylthioadenosine + Orthophosphate <=> Adenine + S-Methyl-5-thio-D-ribose 1-phosphate (R01402, EC 2.4.2.28). Catalysed by purine-nucleoside/S-methyl-5'-thioadenosine phosphorylase / adenosine deaminase: pgeF (QZJ86_21180).
Step 6: S-Methyl-5-thio-D-ribose 1-phosphate <=> S-Methyl-5-thio-D-ribulose 1-phosphate (R04420, EC 5.3.1.23). Catalysed by methylthioribose-1-phosphate isomerase: mtnA (QZJ86_04840).
Step 7: S-Methyl-5-thio-D-ribulose 1-phosphate => 2,3-Diketo-5-methylthiopentyl-1-phosphate. S-Methyl-5-thio-D-ribulose 1-phosphate <=> 2,3-Diketo-5-methylthiopentyl-1-phosphate + H2O (R07392, EC 4.2.1.109). Catalysed by methylthioribulose-1-phosphate dehydratase: QZJ86_20930.
Step 8: 2,3-Diketo-5-methylthiopentyl-1-phosphate => 2-Hydroxy-3-keto-5-methylthiopentenyl-1-phosphate. Reaction R07393. No gene is listed for this step.
Step 9: 2-Hydroxy-3-keto-5-methylthiopentenyl-1-phosphate => 1,2-Dihydroxy-5-(methylthio)pent-1-en-3-one. Reaction R07394. No gene is listed for this step.
Alternative to steps 8-9: 2,3-Diketo-5-methylthiopentyl-1-phosphate => 1,2-Dihydroxy-5-(methylthio)pent-1-en-3-one. 2,3-Diketo-5-methylthiopentyl-1-phosphate + H2O <=> 1,2-Dihydroxy-5-(methylthio)pent-1-en-3-one + Orthophosphate (R07395, EC 3.1.3.77). Catalysed by enolase-phosphatase E1: mtnC (QZJ86_20940).
Step 10: 1,2-Dihydroxy-5-(methylthio)pent-1-en-3-one => 4-Methylthio-2-oxobutanoic acid. 1,2-Dihydroxy-5-(methylthio)pent-1-en-3-one + Oxygen <=> 4-Methylthio-2-oxobutanoic acid + Formate (R07364, EC 1.13.11.54). Catalysed by 1,2-dihydroxy-3-keto-5-methylthiopentene dioxygenase: QZJ86_20935.
Step 11: 4-Methylthio-2-oxobutanoic acid => L-Methionine. Reaction R07396 or R12507. No gene is listed for this step.

Methionine biosynthesis, aspartate => homoserine => methionine (module M00017, partly present)
Step 1: L-Aspartate => 4-Phospho-L-aspartate. ATP + L-Aspartate <=> ADP + 4-Phospho-L-aspartate (R00480, EC 2.7.2.4). Catalysed by aspartate kinase: QZJ86_14860.
Step 2: 4-Phospho-L-aspartate => L-Aspartate 4-semialdehyde. L-Aspartate 4-semialdehyde + Orthophosphate + NADP+ <=> 4-Phospho-L-aspartate + NADPH + H+ (R02291, EC 1.2.1.11). Catalysed by aspartate-semialdehyde dehydrogenase: QZJ86_17810.
Step 3: L-Aspartate 4-semialdehyde <=> L-Homoserine. L-Homoserine + NAD+ <=> L-Aspartate 4-semialdehyde + NADH + H+ (R01773, EC 1.1.1.3). Catalysed by homoserine dehydrogenase: QZJ86_12345. Alternatively: L-Homoserine + NADP+ <=> L-Aspartate 4-semialdehyde + NADPH + H+ (R01775, EC 1.1.1.3). Catalysed by homoserine dehydrogenase: QZJ86_12345.
Step 4: L-Homoserine <=> O-Succinyl-L-homoserine. Succinyl-CoA + L-Homoserine <=> CoA + O-Succinyl-L-homoserine (R01777, EC 2.3.1.46). Catalysed by homoserine O-succinyltransferase/O-acetyltransferase: QZJ86_17405.
Step 5: O-Succinyl-L-homoserine => L-Cystathionine. Reaction R03260. No gene is listed for this step.
Step 6: From the product of step 3: L-Homoserine => O-Phospho-L-homoserine. Reaction R01771. No gene is listed for this step.
Step 7: O-Phospho-L-homoserine => L-Cystathionine. Reaction R13363. No gene is listed for this step.
Step 8: L-Cystathionine => L-Homocysteine. Reaction R01286. No gene is listed for this step.
Step 9: L-Homocysteine => L-Methionine. 5-Methyltetrahydrofolate + L-Homocysteine <=> Tetrahydrofolate + L-Methionine (R00946, EC 2.1.1.13). Catalysed by 5-methyltetrahydrofolate--homocysteine methyltransferase: metH (QZJ86_20475).

Further reactions
S-Adenosyl-L-homocysteine => S-Ribosyl-L-homocysteine. S-Adenosyl-L-homocysteine + H2O <=> S-Ribosyl-L-homocysteine + Adenine (R00194, EC 3.2.2.9). Catalysed by adenosylhomocysteine nucleosidase: QZJ86_06475.
S-Adenosyl-L-homocysteine => L-Homocysteine. S-Adenosyl-L-homocysteine + H2O <=> Adenosine + L-Homocysteine (R00192, EC 3.13.2.1). Catalysed by adenosylhomocysteinase: ahcY (QZJ86_03050).
Methanethiol => L-Methionine. O-Acetyl-L-homoserine + Methanethiol <=> L-Methionine + Acetate (R00651, EC 2.5.1.49). Catalysed by O-acetylhomoserine (thiol)-lyase: QZJ86_08780.
5'-Methylthioadenosine => 5'-S-Methyl-5'-thioinosine. 5'-Methylthioadenosine + H2O <=> 5'-S-Methyl-5'-thioinosine + Ammonia (R09660, EC 3.5.4.31). Catalysed by 5-methylthioadenosine/S-adenosylhomocysteine deaminase: QZJ86_06535.
5'-S-Methyl-5'-thioinosine => S-Methyl-5-thio-D-ribose 1-phosphate. 5'-S-Methyl-5'-thioinosine + Orthophosphate <=> Hypoxanthine + S-Methyl-5-thio-D-ribose 1-phosphate (R09668, EC 2.4.2.44). Catalysed by 5'-methylthioinosine phosphorylase: QZJ86_10345.
1,2-Dihydroxy-5-(methylthio)pent-1-en-3-one => 3-(Methylthio)propanoate. 1,2-Dihydroxy-5-(methylthio)pent-1-en-3-one + Oxygen <=> 3-(Methylthio)propanoate + Formate + CO (R07363, EC 1.13.11.53). Catalysed by 1,2-dihydroxy-3-keto-5-methylthiopentene dioxygenase: QZJ86_20935.
S-Inosyl-L-homocysteine => S-Adenosyl-L-homocysteine. S-Adenosyl-L-homocysteine + H2O <=> S-Inosyl-L-homocysteine + Ammonia (R00193, EC 3.5.4.28). Catalysed by 5-methylthioadenosine/S-adenosylhomocysteine deaminase: QZJ86_06535.
L-Homoserine => O-Acetyl-L-homoserine. Acetyl-CoA + L-Homoserine <=> CoA + O-Acetyl-L-homoserine (R01776, EC 2.3.1.31). Catalysed by homoserine O-succinyltransferase/O-acetyltransferase: QZJ86_17405.
O-Acetyl-L-homoserine => L-Homocysteine. O-Acetyl-L-homoserine + Hydrogen sulfide <=> L-Homocysteine + Acetate (R01287, EC 2.5.1.49). Catalysed by O-acetylhomoserine (thiol)-lyase: QZJ86_08780.
O-Acetyl-L-homoserine => L-Homocysteine. O-Acetyl-L-homoserine + Thiosulfate + Thioredoxin + H+ <=> L-Homocysteine + Sulfite + Thioredoxin disulfide + Acetate (R02026). Catalysed by O-acetylhomoserine (thiol)-lyase: QZJ86_08780.
2-Oxobutanoate <=> (S)-2-Aminobutanoate. (S)-2-Aminobutanoate + 2-Oxoglutarate <=> 2-Oxobutanoate + L-Glutamate (R10991, EC 2.6.1.42). Catalysed by branched-chain amino acid aminotransferase: QZJ86_06165.
(S)-2-Aminobutanoate => gamma-L-Glutamyl-L-2-aminobutyrate. ATP + L-Glutamate + (S)-2-Aminobutanoate <=> ADP + Orthophosphate + gamma-L-Glutamyl-L-2-aminobutyrate (R10993, EC 6.3.2.2). Catalysed by glutamate---cysteine ligase: gshA (QZJ86_04880).
gamma-L-Glutamyl-L-2-aminobutyrate => Ophthalmate. ATP + gamma-L-Glutamyl-L-2-aminobutyrate + Glycine <=> ADP + Orthophosphate + Ophthalmate (R10994, EC 6.3.2.3). Catalysed by glutathione synthase: gshB (QZJ86_01060).
O-Succinyl-L-homoserine => L-Homocysteine. O-Succinyl-L-homoserine + Hydrogen sulfide <=> L-Homocysteine + Succinate (R01288, EC 2.5.1.-). Catalysed by O-succinylhomoserine sulfhydrylase: QZJ86_09735.
3-Sulfino-L-alanine => 3-Sulfinylpyruvate. 3-Sulfino-L-alanine + 2-Oxoglutarate <=> 3-Sulfinylpyruvate + L-Glutamate (R02619, EC 2.6.1.1). Catalysed by aspartate aminotransferase: QZJ86_10705.
Mercaptopyruvate => Pyruvate. Mercaptopyruvate + Thioredoxin <=> Hydrogen sulfide + Pyruvate + Thioredoxin disulfide (R03105, EC 2.8.1.2). Catalysed by thiosulfate/3-mercaptopyruvate sulfurtransferase: QZJ86_06725.
L-Cysteine <=> Mercaptopyruvate. L-Cysteine + 2-Oxoglutarate <=> Mercaptopyruvate + Glutamate (R00896, EC 2.6.1.1). Catalysed by aspartate aminotransferase: QZJ86_10705.
L-Cysteate <=> 3-Sulfopyruvate. L-Cysteate + 2-Oxoglutarate <=> 3-Sulfopyruvate + L-Glutamate (R02433, EC 2.6.1.1). Catalysed by aspartate aminotransferase: QZJ86_10705.
L-Serine => Dehydroalanine. L-Serine <=> Dehydroalanine + H2O (R00590, EC 4.3.1.17). Catalysed by L-serine dehydratase: QZJ86_16555.
O-Phospho-L-serine <=> 3-Phosphonooxypyruvate. O-Phospho-L-serine + 2-Oxoglutarate <=> 3-Phosphonooxypyruvate + L-Glutamate (R04173, EC 2.6.1.52). Catalysed by phosphoserine aminotransferase: serC (QZJ86_12000).
3-Phosphonooxypyruvate <=> 3-Phospho-D-glycerate. 3-Phospho-D-glycerate + NAD+ <=> 3-Phosphonooxypyruvate + NADH + H+ (R01513, EC 1.1.1.95). Catalysed by D-3-phosphoglycerate dehydrogenase / 2-oxoglutarate reductase: serA (QZJ86_03870).
O-Phospho-L-serine => L-Cysteine. O-Phospho-L-serine + Hydrogen sulfide <=> L-Cysteine + Orthophosphate (R07274, EC 2.5.1.47). Catalysed by cysteine synthase: cysK.
O-Acetyl-L-serine => S-Sulfo-L-cysteine. O-Acetyl-L-serine + Thiosulfate <=> S-Sulfo-L-cysteine + Acetate (R03132, EC 2.5.1.144). Catalysed by S-sulfo-L-cysteine synthase (O-acetyl-L-serine-dependent): cysM (QZJ86_11675).
(2R)-3-Sulfolactate <=> 3-Sulfopyruvate. (2R)-3-Sulfolactate + NAD+ <=> 3-Sulfopyruvate + NADH + H+ (R07136, EC 1.1.1.37). Catalysed by malate dehydrogenase: QZJ86_11925.

Compounds on the reference map, across all species
S-Adenosyl-L-methionine; S-Adenosyl-L-homocysteine; Pyruvate; L-Alanine; L-Aspartate; Glutathione; Sulfate; L-Serine; L-Methionine; Sulfite; L-Cysteine; 2-Oxobutanoate; L-Homocysteine; 5'-Methylthioadenosine; 3-Phospho-D-glycerate; L-Homoserine; Hydrogen sulfide; Methanethiol; L-Aspartate 4-semialdehyde; L-Cystine; L-Cysteate; 3-Sulfino-L-alanine; D-Cysteine; Mercaptopyruvate; O-Acetyl-L-serine; O-Phospho-L-serine; O-Acetyl-L-homoserine; O-Succinyl-L-homoserine; S-Adenosylmethioninamine; 4-Methylthio-2-oxobutanoic acid; 1-Aminocyclopropane-1-carboxylate; L-Homocystine; Thiocysteine; Dehydroalanine; L-Cystathionine; (S)-2-Aminobutanoate; L-Methionine S-oxide; 4-Phospho-L-aspartate; 5-Methylthio-D-ribose; N-Formylmethionine; 3-Phosphonooxypyruvate; S-Inosyl-L-homocysteine; S-Ribosyl-L-homocysteine; S-Methyl-5-thio-D-ribose 1-phosphate; S-Methyl-5-thio-D-ribulose 1-phosphate; Nicotianamine; Aminoacyl-L-methionine; S-Glutathionyl-L-cysteine; 3-Sulfinylpyruvate; 3-Sulfopyruvate; 3-Mercaptolactate; S-Sulfo-L-cysteine; Ethylene; 3-(Methylthio)propanoate; Sulfur dioxide; 1-Deoxy-D-xylulose 5-phosphate; HSO3-; (S)-3-Sulfolactate; (2R)-3-Sulfolactate; 1,2-Dihydroxy-5-(methylthio)pent-1-en-3-one; 2,3-Diketo-5-methylthiopentyl-1-phosphate; 2-Hydroxy-3-keto-5-methylthiopentenyl-1-phosphate; N-Acyl-L-homoserine lactone; 5'-S-Methyl-5'-thioinosine; gamma-L-Glutamyl-L-2-aminobutyrate; Ophthalmate; S-Methyl-1-thio-D-xylulose 5-phosphate

Modules complete in this genome
Cysteine biosynthesis, serine => cysteine (M00021)

Related pathways
Glycolysis / Gluconeogenesis; Alanine, aspartate and glutamate metabolism; Glycine, serine and threonine metabolism; Valine, leucine and isoleucine biosynthesis; Taurine and hypotaurine metabolism; Glutathione metabolism; Pyruvate metabolism; Propanoate metabolism; Pantothenate and CoA biosynthesis; Terpenoid backbone biosynthesis; Sulfur metabolism
